Organism: Nonomuraea maritima. Proteins placed by automatic annotation (unreviewed entries).

Sub-pathway: L-threonine from L-aspartate
Step 1 of 5: aspartate kinase (EC 2.7.2.4). Genes: SAMN05421874_13088 (A0A1G9NDX4)
  L-aspartate + ATP = 4-phospho-L-aspartate + ADP [RHEA:23776]
Step 3 of 5: homoserine dehydrogenase (EC 1.1.1.3). Genes: SAMN05421874_105210 (A0A1G8ZBY5)
  L-homoserine + NAD(+) = L-aspartate 4-semialdehyde + NADH + H(+) [RHEA:15757]
  L-homoserine + NADP(+) = L-aspartate 4-semialdehyde + NADPH + H(+) [RHEA:15761]
Step 4 of 5: homoserine kinase (EC 2.7.1.39). Genes: thrB (SAMN05421874_105214, A0A1G8ZET9)
  L-homoserine + ATP = O-phospho-L-homoserine + ADP + H(+) [RHEA:13985]
Step 5 of 5: threonine synthase (EC 4.2.3.1). Genes: SAMN05421874_105213 (A0A1G8ZER8)
  O-phospho-L-homoserine + H2O = L-threonine + phosphate [RHEA:10840]

Pathway: L-threonine biosynthesis (amino-acid biosynthesis) in Nonomuraea maritima.
